Fatty acid beta-oxidation in Paenibacillus dendrobii

Class: Lipid metabolism. Proteins placed by automatic annotation (unreviewed entries).

Member: 3-hydroxyacyl-CoA dehydrogenase (EC 1.1.1.35). Genes: GRF59_02310 (A0A7X3LGR8)
  a (3S)-3-hydroxyacyl-CoA + NAD(+) = a 3-oxoacyl-CoA + NADH + H(+) [RHEA:22432]
